Lysine biosynthesis - Massilia violaceinigra
KEGG pathway mass00300
Organism: Massilia violaceinigra (Prokaryotes > Bacteria > Betaproteobacteria > Massilia)
Projected from a reference pathway through KEGG orthologs, so not all of it need apply to this organism.
Only part of this genome's gene assignments is listed here.
Class: Metabolism > Amino acid metabolism

Lysine biosynthesis, succinyl-DAP pathway, aspartate => lysine (module M00016, partly present)
1) L-Aspartate => 4-Phospho-L-aspartate. ATP + L-Aspartate <=> ADP + 4-Phospho-L-aspartate (R00480, EC 2.7.2.4). Catalysed by aspartate kinase: CR152_27005.
2) 4-Phospho-L-aspartate => L-Aspartate 4-semialdehyde. L-Aspartate 4-semialdehyde + Orthophosphate + NADP+ <=> 4-Phospho-L-aspartate + NADPH + H+ (R02291, EC 1.2.1.11). Catalysed by aspartate-semialdehyde dehydrogenase: asd (CR152_16300).
3) L-Aspartate 4-semialdehyde => (2S,4S)-4-Hydroxy-2,3,4,5-tetrahydrodipicolinate. L-Aspartate 4-semialdehyde + Pyruvate <=> (2S,4S)-4-Hydroxy-2,3,4,5-tetrahydrodipicolinate + H2O (R10147, EC 4.3.3.7). Catalysed by 4-hydroxy-tetrahydrodipicolinate synthase: CR152_15510.
4) (2S,4S)-4-Hydroxy-2,3,4,5-tetrahydrodipicolinate => 2,3,4,5-Tetrahydrodipicolinate. Reaction R04198 or R04199.
5) 2,3,4,5-Tetrahydrodipicolinate => N-Succinyl-2-L-amino-6-oxoheptanedioate. Succinyl-CoA + 2,3,4,5-Tetrahydrodipicolinate + H2O <=> CoA + N-Succinyl-2-L-amino-6-oxoheptanedioate (R04365, EC 2.3.1.117). Catalysed by 2,3,4,5-tetrahydropyridine-2,6-dicarboxylate N-succinyltransferase: dapD (CR152_18165).
6) N-Succinyl-2-L-amino-6-oxoheptanedioate <=> N-Succinyl-LL-2,6-diaminoheptanedioate. N-Succinyl-LL-2,6-diaminoheptanedioate + 2-Oxoglutarate <=> N-Succinyl-2-L-amino-6-oxoheptanedioate + L-Glutamate (R04475, EC 2.6.1.17). Catalysed by N-succinyldiaminopimelate aminotransferase: CR152_18170.
7) N-Succinyl-LL-2,6-diaminoheptanedioate => LL-2,6-Diaminoheptanedioate. N-Succinyl-LL-2,6-diaminoheptanedioate + H2O <=> Succinate + LL-2,6-Diaminoheptanedioate (R02734, EC 3.5.1.18). Catalysed by succinyl-diaminopimelate desuccinylase: CR152_08490.
8) LL-2,6-Diaminoheptanedioate <=> meso-2,6-Diaminoheptanedioate (R02735, EC 5.1.1.7). Catalysed by diaminopimelate epimerase: CR152_03480.
9) meso-2,6-Diaminoheptanedioate => L-Lysine. Reaction R00451.
